Organism: Macrococcoides canis. Proteins placed by automatic annotation (unreviewed entries).

Member: coproporphyrinogen III oxidase (coproporphyrin-forming) (EC 1.3.3.15). Genes: hemY (MCCS_19610, A0A1W7ADS6)
  coproporphyrinogen III + 3 O2 = coproporphyrin III + 3 H2O2 [RHEA:43436]
Member: coproporphyrin ferrochelatase (EC 4.99.1.9). Genes: hemH (MCCS_19620, A0A1W7AD79)
  Fe-coproporphyrin III + 2 H(+) = coproporphyrin III + Fe(2+) [RHEA:49572]

Pathway: protoheme biosynthesis (porphyrin-containing compound metabolism) in Macrococcoides canis.
